Pathway: One carbon pool by folate - Citrobacter braakii
KEGG pathway cbra00670
Organism: Citrobacter braakii (Prokaryotes > Bacteria > Enterobacteria > Citrobacter)
Genes are placed on KEGG's reference pathway by orthology. The organism may not use every step.
Class: Metabolism > Metabolism of cofactors and vitamins

C1-unit interconversion, prokaryotes (module M00140, partly present)
(1) Tetrahydrofolate <=> 5,10-Methylenetetrahydrofolate. 5,10-Methylenetetrahydrofolate + Glycine + H2O <=> Tetrahydrofolate + L-Serine (R00945, EC 2.1.2.1). Catalysed by glycine hydroxymethyltransferase: A6J81_23605.
(2) 5,10-Methylenetetrahydrofolate <=> 5,10-Methenyltetrahydrofolate. 5,10-Methylenetetrahydrofolate + NADP+ <=> 5,10-Methenyltetrahydrofolate + NADPH (R01220, EC 1.5.1.5). Catalysed by methylenetetrahydrofolate dehydrogenase (NADP+) / methenyltetrahydrofolate cyclohydrolase: A6J81_10480.
(3) 5,10-Methenyltetrahydrofolate <=> 10-Formyltetrahydrofolate. 5,10-Methenyltetrahydrofolate + H2O <=> 10-Formyltetrahydrofolate + H+ (R01655, EC 3.5.4.9). Catalysed by methylenetetrahydrofolate dehydrogenase (NADP+) / methenyltetrahydrofolate cyclohydrolase: A6J81_10480.
(4) 10-Formyltetrahydrofolate <=> Tetrahydrofolate. Reaction R00943. No gene is listed for this step.

Further reactions
  Betaine aldehyde => Betaine. Betaine aldehyde + NAD+ + H2O <=> Betaine + NADH + 2 H+ (R02565, EC 1.2.1.8). Catalysed by betaine-aldehyde dehydrogenase: A6J81_03205.
  Betaine aldehyde => Betaine. Betaine aldehyde + NADP+ + H2O <=> Betaine + NADPH + 2 H+ (R02566, EC 1.2.1.8). Catalysed by betaine-aldehyde dehydrogenase: A6J81_03205.
  L-Methionine => S-Adenosyl-L-methionine. Orthophosphate + Diphosphate + S-Adenosyl-L-methionine <=> ATP + L-Methionine + H2O (R00177, EC 2.5.1.6). Catalysed by S-adenosylmethionine synthetase: metK (A6J81_21330).
  5-Methyltetrahydrofolate <=> Tetrahydrofolate. 5-Methyltetrahydrofolate + L-Homocysteine <=> Tetrahydrofolate + L-Methionine (R00946, EC 2.1.1.13). Catalysed by 5-methyltetrahydrofolate--homocysteine methyltransferase: A6J81_15600.
  Tetrahydrofolate <=> 5,10-Methylenetetrahydrofolate. [Protein]-S8-aminomethyldihydrolipoyllysine + Tetrahydrofolate <=> Dihydrolipoylprotein + 5,10-Methylenetetrahydrofolate + Ammonia (R04125, EC 2.1.2.10). Catalysed by glycine cleavage system T protein (aminomethyltransferase): gcvT (A6J81_21550).
  5,10-Methylenetetrahydrofolate <=> Dihydrofolate. dUMP + 5,10-Methylenetetrahydrofolate <=> Dihydrofolate + dTMP (R02101, EC 2.1.1.45). Catalysed by thymidylate synthase: A6J81_21915.
  Dihydrofolate <=> Tetrahydrofolate. Tetrahydrofolate + NAD+ <=> Dihydrofolate + NADH + H+ (R00936, EC 1.5.1.3). Catalysed by dihydrofolate reductase: A6J81_13155; dihydromonapterin reductase / dihydrofolate reductase: A6J81_03765.
  Dihydrofolate <=> Tetrahydrofolate. Tetrahydrofolate + NADP+ <=> Dihydrofolate + NADPH + H+ (R00939, EC 1.5.1.3). Catalysed by dihydrofolate reductase: A6J81_13155; dihydromonapterin reductase / dihydrofolate reductase: A6J81_03765.
  5,10-Methylenetetrahydrofolate => 5-Methyltetrahydrofolate. 5-Methyltetrahydrofolate + NAD+ <=> 5,10-Methylenetetrahydrofolate + NADH + H+ (R07168, EC 1.5.1.54). Catalysed by methylenetetrahydrofolate reductase (NADH): metF (A6J81_15990).
  5,10-Methenyltetrahydrofolate => Folinic acid. Folinic acid <=> 5,10-Methenyltetrahydrofolate + H2O (R02300, EC 2.1.2.10). Catalysed by glycine cleavage system T protein (aminomethyltransferase): gcvT.
  Folinic acid => 5,10-Methenyltetrahydrofolate. ATP + Folinic acid + H+ <=> ADP + Orthophosphate + 5,10-Methenyltetrahydrofolate (R02301, EC 6.3.3.2). Catalysed by 5-formyltetrahydrofolate cyclo-ligase: A6J81_21510.
  5,10-Methenyltetrahydrofolate => Tetrahydrofolate. 5'-Phosphoribosylglycinamide + 5,10-Methenyltetrahydrofolate + H2O <=> 5'-Phosphoribosyl-N-formylglycinamide + Tetrahydrofolate (R04326, EC 2.1.2.2). Catalysed by phosphoribosylglycinamide formyltransferase 1: A6J81_23895.
  10-Formyltetrahydrofolate => Tetrahydrofolate. 10-Formyltetrahydrofolate + H2O <=> Formate + Tetrahydrofolate (R00944, EC 3.5.1.10). Catalysed by formyltetrahydrofolate deformylase: purU (A6J81_05835).
  10-Formyltetrahydrofolate <=> Tetrahydrofolate. 10-Formyltetrahydrofolate + 5'-Phosphoribosylglycinamide <=> Tetrahydrofolate + 5'-Phosphoribosyl-N-formylglycinamide (R04325, EC 2.1.2.2). Catalysed by phosphoribosylglycinamide formyltransferase 1: A6J81_23895.
  10-Formyltetrahydrofolate <=> Tetrahydrofolate. 10-Formyltetrahydrofolate + 1-(5'-Phosphoribosyl)-5-amino-4-imidazolecarboxamide <=> Tetrahydrofolate + 1-(5'-Phosphoribosyl)-5-formamido-4-imidazolecarboxamide (R04560, EC 2.1.2.3). Catalysed by phosphoribosylaminoimidazolecarboxamide formyltransferase / IMP cyclohydrolase: purH (A6J81_15655).
  L-Homocysteine => L-Methionine. S-Methyl-L-methionine + L-Homocysteine <=> 2 L-Methionine (R11063, EC 2.1.1.10). Catalysed by homocysteine S-methyltransferase: A6J81_11460.
  Folate => Tetrahydrofolate. Tetrahydrofolate + 2 NAD+ <=> Folate + 2 NADH + 2 H+ (R00937, EC 1.5.1.3). Catalysed by dihydrofolate reductase: A6J81_13155.
  Folate => Tetrahydrofolate. Tetrahydrofolate + 2 NADP+ <=> Folate + 2 NADPH + 2 H+ (R00940, EC 1.5.1.3). Catalysed by dihydrofolate reductase: A6J81_13155.
  Folate <=> Dihydrofolate. Dihydrofolate + NAD+ <=> Folate + NADH + H+ (R02235, EC 1.5.1.3). Catalysed by dihydrofolate reductase: A6J81_13155.
  Folate <=> Dihydrofolate. Dihydrofolate + NADP+ <=> Folate + NADPH + H+ (R02236, EC 1.5.1.3). Catalysed by dihydrofolate reductase: A6J81_13155.

Other genes on the map
  A6J81_21560: aminomethyl-transferring glycine dehydrogenase [K00281; EC 1.4.4.2]
  lpdA (A6J81_12800): dihydrolipoyl dehydrogenase [K00382; EC 1.8.1.4]
  gcvH (A6J81_21555): glycine cleavage system protein H [K02437]

Modules complete in this genome
  Tetrahydrofolate biosynthesis, GTP => THF (M00126)
  Glycine cleavage system (M00621)
